A KEGG organism pathway
Organism: Halocatena salina (Prokaryotes > Archaea > Methanobacteriota > Halocatena)
Projected from a reference pathway through KEGG orthologs, so not all of it need apply to this organism.

Reactions:
  Formamide => Ammonia. Formamide + H2O <=> Formate + Ammonia (R00524, EC 3.5.1.49). Catalysed by formamidase: MW046_16815, MW046_16825.
  L-Asparagine => L-Aspartate. L-Asparagine + H2O <=> L-Aspartate + Ammonia (R00485, EC 3.5.1.1). Catalysed by L-asparaginase: MW046_18605; L-asparaginase / beta-aspartyl-peptidase: MW046_06980.
  3-Cyano-L-alanine => gamma-Glutamyl-beta-cyanoalanine. 3-Cyano-L-alanine + L-Glutamate <=> gamma-Glutamyl-beta-cyanoalanine + H2O (R03970, EC 2.3.2.2). Catalysed by gamma-glutamyltranspeptidase / glutathione hydrolase: ggt (MW046_04985).
  3-Aminopropiononitrile => gamma-Glutamyl-beta-aminopropiononitrile. 3-Aminopropiononitrile + L-Glutamate <=> gamma-Glutamyl-beta-aminopropiononitrile + H2O (R03971, EC 2.3.2.2). Catalysed by gamma-glutamyltranspeptidase / glutathione hydrolase: ggt.
  Dhurrin => (S)-4-Hydroxymandelonitrile. Dhurrin + H2O <=> (S)-4-Hydroxymandelonitrile + beta-D-Glucose (R10035, EC 3.2.1.21). Catalysed by beta-glucosidase: MW046_08680, MW046_14600.
  Glycine <=> L-Serine. 5,10-Methylenetetrahydrofolate + Glycine + H2O <=> Tetrahydrofolate + L-Serine (R00945, EC 2.1.2.1). Catalysed by glycine hydroxymethyltransferase: MW046_03570, MW046_16070.
  Prunasin => Mandelonitrile. Prunasin + H2O <=> Mandelonitrile + D-Glucose (R02558, EC 3.2.1.21). Catalysed by beta-glucosidase: MW046_08680, MW046_14600.
  Amygdalin => Prunasin. Prunasin + D-Glucose <=> Amygdalin + H2O (R02985, EC 3.2.1.21). Catalysed by beta-glucosidase: MW046_08680, MW046_14600.
  Lotaustralin => (2R)-2-Hydroxy-2-methylbutanenitrile. Lotaustralin + H2O <=> (2R)-2-Hydroxy-2-methylbutanenitrile + beta-D-Glucose (R10039, EC 3.2.1.21). Catalysed by beta-glucosidase: MW046_08680, MW046_14600.
  Linamarin => Acetone cyanohydrin. Linamarin + H2O <=> Acetone cyanohydrin + beta-D-Glucose (R10040, EC 3.2.1.21). Catalysed by beta-glucosidase: MW046_08680, MW046_14600.

Name of this pathway: Cyanoamino acid metabolism - Halocatena salina
KEGG pathway haad00460
Class: Metabolism > Metabolism of other amino acids
